Organism: Caenorhabditis remanei. Proteins placed by automatic annotation (unreviewed entries).

Sub-pathway: biotin from 7,8-diaminononanoate
Step 1 of 2. Genes: CRE_29385 (E3NU25)
  (7R,8S)-8-amino-7-(carboxyamino)nonanoate + ATP = (4R,5S)-dethiobiotin + ADP + phosphate + H(+) [RHEA:63684]

Pathway: biotin biosynthesis (cofactor biosynthesis) in Caenorhabditis remanei.
